Glycerophospholipid metabolism in Pelagirhabdus alkalitolerans

Class: Membrane lipid metabolism. Proteins placed by automatic annotation (unreviewed entries).

Member: glycerol-3-phosphate dehydrogenase [NAD(P)(+)] (EC 1.1.1.94); glycerol-3-phosphate dehydrogenase (NAD(+)) (EC 1.1.1.8). Genes: gpsA (SAMN05421734_102431, A0A1G6HBB1)
  sn-glycerol 3-phosphate + NAD(+) = dihydroxyacetone phosphate + NADH + H(+) [RHEA:11092]
  sn-glycerol 3-phosphate + NADP(+) = dihydroxyacetone phosphate + NADPH + H(+) [RHEA:11096]
Member: heptaprenylglyceryl phosphate synthase (EC 2.5.1.n9). Genes: pcrB (SAMN05421734_104124, A0A1G6IS85)
  sn-glycerol 1-phosphate + all-trans-heptaprenyl diphosphate = 3-heptaprenyl-sn-glycero-1-phosphate + diphosphate [RHEA:33495]
